Disease: Psychomotor Agitation
Species: Mus musculus
Database: Rat Genome Database disease ontology annotations
Description: A feeling of restlessness associated with increased motor activity. This may occur as a manifestation of nervous system drug toxicity or other conditions.
Identifier: DOID:9001366
Synonyms: Akathisia; Psychomotor Excitement; Psychomotor Hyperactivity; Psychomotor Restlessness; Restlessness
Parent terms: is a Psychomotor Disorders; is a Dyskinesias
Evidence codes: ISO sequence orthology

Genes annotated directly (14):
- Adcyap1 (adenylate cyclase activating polypeptide 1): ISO from CTD PMID:17658665
- Atp1a2 (ATPase, Na+/K+ transporting, alpha 2 polypeptide): ISO from ClinVar PMID:16538223
- Cacna1c (calcium channel, voltage-dependent, L type, alpha 1C subunit): ISO from CTD PMID:28696432
- Cad (carbamoyl-phosphate synthetase 2, aspartate transcarbamylase, and dihydroorotase): ISO from ClinVar PMID:25741868
- Cplane1 (ciliogenesis and planar polarity effector 1): ISO from ClinVar PMID:24178751
- Cul4b (cullin 4B): ISO from ClinVar PMID:25741868
- Mapt (microtubule-associated protein tau): ISO from CTD PMID:24556215
- Mecp2 (methyl CpG binding protein 2): ISO from ClinVar PMID:10814718
- Myt1l (myelin transcription factor 1-like): ISO from ClinVar PMID:25741868
- Pogz (pogo transposable element with ZNF domain): ISO from ClinVar PMID:25741868
- Prkce (protein kinase C, epsilon): ISO from ClinVar PMID:25741868
- Rai1 (retinoic acid induced 1): ISO from CTD PMID:18285828
- Scn2a (sodium channel, voltage-gated, type II, alpha): ISO from ClinVar PMID:25741868
- Trio (triple functional domain (PTPRF interacting)): ISO from ClinVar PMID:25741868
